Protein biosynthesis > organelle machinery > mitochondrial ribosome > small ribosomal subunit proteome > component mtRPS19
Panicum hallii, MapMan bin assignment (PLAZA 5.0)

Identifier: 17.7.1.2.17
Parent bin: Protein biosynthesis > organelle machinery > mitochondrial ribosome > small ribosomal subunit proteome

Genes assigned to this bin (2):
- Pahal.5G371900
- Pahal.J030800
